Carbon fixation pathways in prokaryotes - Dietzia timorensis
KEGG pathway dtm00720
Organism: Dietzia timorensis (Prokaryotes > Bacteria > Actinomycetota > Dietzia)
Projected from a reference pathway through KEGG orthologs, so not all of it need apply to this organism.
Class: Metabolism > Energy metabolism

Phosphate acetyltransferase-acetate kinase pathway, acetyl-CoA => acetate (module M00579, complete in this genome)
1. Acetyl-CoA <=> Acetyl phosphate. Acetyl-CoA + Orthophosphate <=> CoA + Acetyl phosphate (R00230, EC 2.3.1.8). Catalysed by phosphate acetyltransferase: BJL86_2855.
2. Acetyl phosphate <=> Acetate. ATP + Acetate <=> ADP + Acetyl phosphate (R00315, EC 2.7.2.1). Catalysed by acetate kinase: BJL86_2854.

Reductive citrate cycle (Arnon-Buchanan cycle) (module M00173, partly present)
1. Acetyl-CoA => Pyruvate. 2 Reduced ferredoxin + Acetyl-CoA + CO2 + 2 H+ <=> 2 Oxidized ferredoxin + Pyruvate + CoA (R01196, EC 1.2.7.11). Catalysed by 2-oxoglutarate/2-oxoacid ferredoxin oxidoreductase subunit alpha: BJL86_0579; 2-oxoglutarate/2-oxoacid ferredoxin oxidoreductase subunit beta: BJL86_0578.
2. Pyruvate => Phosphoenolpyruvate. Reaction R00199 or R00206. No gene is listed for this step.
3. Phosphoenolpyruvate => Oxaloacetate. Orthophosphate + Oxaloacetate <=> H2O + Phosphoenolpyruvate + CO2 (R00345, EC 4.1.1.31). Catalysed by phosphoenolpyruvate carboxylase: BJL86_0142.
4. Oxaloacetate => (S)-Malate. (S)-Malate + NAD+ <=> Oxaloacetate + NADH + H+ (R00342, EC 1.1.1.37). Catalysed by malate dehydrogenase: BJL86_1199.
5. (S)-Malate <=> Fumarate. (S)-Malate <=> Fumarate + H2O (R01082, EC 4.2.1.2). Catalysed by fumarate hydratase, class II: BJL86_2101.
6. Fumarate <=> Succinate. Quinone + Succinate <=> Hydroquinone + Fumarate (R02164, EC 1.3.5.1). Catalysed by succinate dehydrogenase flavoprotein subunit: BJL86_0993; succinate dehydrogenase iron-sulfur subunit: BJL86_0992; succinate dehydrogenase cytochrome b subunit: BJL86_0995; succinate dehydrogenase membrane anchor subunit: BJL86_0994.
7. Succinate => Succinyl-CoA. ATP + Succinate + CoA <=> ADP + Orthophosphate + Succinyl-CoA (R00405, EC 6.2.1.5). Catalysed by succinyl-CoA synthetase alpha subunit: BJL86_2305; succinyl-CoA synthetase beta subunit: BJL86_2306.
8. Succinyl-CoA => 2-Oxoglutarate. 2 Reduced ferredoxin + Succinyl-CoA + CO2 + 2 H+ <=> 2 Oxidized ferredoxin + 2-Oxoglutarate + CoA (R01197, EC 1.2.7.11, 1.2.7.3). Catalysed by 2-oxoglutarate/2-oxoacid ferredoxin oxidoreductase subunit alpha: BJL86_0579; 2-oxoglutarate/2-oxoacid ferredoxin oxidoreductase subunit beta: BJL86_0578.
9. 2-Oxoglutarate => Isocitrate. Isocitrate + NADP+ <=> 2-Oxoglutarate + CO2 + NADPH + H+ (R00267, EC 1.1.1.42). Catalysed by isocitrate dehydrogenase: BJL86_0979.
10. Isocitrate => cis-Aconitate. Isocitrate <=> cis-Aconitate + H2O (R01900, EC 4.2.1.3). Catalysed by aconitate hydratase: BJL86_0097, BJL86_1676.
11. cis-Aconitate => Citrate. Citrate <=> cis-Aconitate + H2O (R01325, EC 4.2.1.3). Catalysed by aconitate hydratase: BJL86_0097, BJL86_1676.
12. Citrate => (3S)-Citryl-CoA. Reaction R01322. No gene is listed for this step.
13. (3S)-Citryl-CoA => Oxaloacetate + Acetyl-CoA. Reaction R00354. No gene is listed for this step.

Further reactions
- (S)-Methylmalonyl-CoA => (R)-Methylmalonyl-CoA. (R)-Methylmalonyl-CoA <=> (S)-Methylmalonyl-CoA (R02765, EC 5.1.99.1). Catalysed by methylmalonyl-CoA/ethylmalonyl-CoA epimerase: BJL86_1975.
- (R)-Methylmalonyl-CoA <=> Succinyl-CoA (R00833, EC 5.4.99.2). Catalysed by methylmalonyl-CoA mutase: BJL86_1662, BJL86_1663.
- Acetoacetyl-CoA => Acetyl-CoA. 2 Acetyl-CoA <=> CoA + Acetoacetyl-CoA (R00238, EC 2.3.1.9). Catalysed by acetyl-CoA C-acetyltransferase: BJL86_0459, BJL86_0623, BJL86_0816, BJL86_1197, BJL86_1974, BJL86_2143, BJL86_2992, BJL86_3093.
- 10-Formyltetrahydrofolate => 5,10-Methenyltetrahydrofolate. 5,10-Methenyltetrahydrofolate + H2O <=> 10-Formyltetrahydrofolate + H+ (R01655, EC 3.5.4.9). Catalysed by methylenetetrahydrofolate dehydrogenase (NADP+) / methenyltetrahydrofolate cyclohydrolase: BJL86_0967.
- 5,10-Methenyltetrahydrofolate => 5,10-Methylenetetrahydrofolate. 5,10-Methylenetetrahydrofolate + NADP+ <=> 5,10-Methenyltetrahydrofolate + NADPH (R01220, EC 1.5.1.5). Catalysed by methylenetetrahydrofolate dehydrogenase (NADP+) / methenyltetrahydrofolate cyclohydrolase: BJL86_0967.
- 5,10-Methylenetetrahydrofolate => 5-Methyltetrahydrofolate. 5-Methyltetrahydrofolate + NAD+ <=> 5,10-Methylenetetrahydrofolate + NADH + H+ (R07168, EC 1.5.1.54). Catalysed by methylenetetrahydrofolate reductase (NADH): BJL86_1367.
- Acetate => Acetyl-CoA. ATP + Acetate + CoA <=> AMP + Diphosphate + Acetyl-CoA (R00235, EC 6.2.1.1). Catalysed by acetyl-CoA synthetase: BJL86_0531, BJL86_0766.

Modules complete in this genome
- Phosphate acetyltransferase-acetate kinase pathway, acetyl-CoA => acetate (M00579)
